Protein translocation > endoplasmic reticulum
Arabidopsis thaliana, MapMan bin assignment (Mercator4 X4, Ensembl Plants 39)

Identifier: 23.3
Parent bin: Protein translocation
Child terms with annotated genes: Protein translocation > endoplasmic reticulum > co-translational insertion system (23); Protein translocation > endoplasmic reticulum > GET post-translational insertion system (4)

Protein translocation > endoplasmic reticulum > co-translational insertion system (23):
- AT1G29310 (SecY protein transport family protein)
- AT1G48160 (signal recognition particle 19 kDa protein, putative / SRP19)
- AT1G48900 (Signal recognition particle, SRP54 subunit protein)
- AT1G67650 (SRP72 RNA-binding domain-containing protein)
- AT1G78720 (SecY protein transport family protein)
- AT2G18770 (P-loop containing nucleoside triphosphate hydrolases superfamily protein)
- AT2G34250 (SecY protein transport family protein)
- AT2G43640 (Signal recognition particle, SRP9/SRP14 subunit)
- AT3G20920 (translocation protein-like protein)
- AT3G48570 (secE/sec61-gamma protein transport protein)
- AT3G49100 (Signal recognition particle, SRP9/SRP14 subunit)
- AT3G60540 (Preprotein translocase Sec, Sec61-beta subunit protein)
- AT4G24920 (secE/sec61-gamma protein transport protein)
- AT4G30600 (signal recognition particle receptor alpha subunit family protein)
- AT5G05670 (signal recognition particle binding protein)
- AT5G49500 (Signal recognition particle, SRP54 subunit protein)
- AT5G50460 (secE/sec61-gamma protein transport protein)
- AT5G60460 (Preprotein translocase Sec, Sec61-beta subunit protein)
- ATERDJ2A (DnaJ / Sec63 Brl domains-containing protein)
- ATERDJ2B (DnaJ / Sec63 Brl domains-containing protein)
- ATHSRP54A (signal recognition particle 54 kDa subunit)
- SEC61 BETA (Preprotein translocase Sec, Sec61-beta subunit protein)
- TPR7 (Tetratricopeptide repeat (TPR)-like superfamily protein)

Protein translocation > endoplasmic reticulum > GET post-translational insertion system (4):
- AT1G01910 (P-loop containing nucleoside triphosphate hydrolases superfamily protein)
- AT4G16444 (tail-anchored protein insertion receptor WRB-like protein)
- AT5G63220 (golgi-to-ER traffic-like protein)
- TPR8 (Tetratricopeptide repeat (TPR)-like superfamily protein)
